Menaquinone biosynthesis in Lacinutrix 5H-3-7-4

Genome GCF_000211855.2 (Bacteroidota); 7 of 12 orthologous groups present.

- MenF, Isochorismate synthase (COG1169; EC 5.4.4.2): LACAL_RS11595 (WP_013870930.1, 371 aa)
  chorismate = isochorismate
- MenD, 2-succinyl-5-enolpyruvyl-6-hydroxy-3-cyclohexene-1-carboxylate synthase (COG1165; EC 2.2.1.9): LACAL_RS11600 (WP_013870931.1, 582 aa)
  isochorismate + 2-oxoglutarate + H(+) = 5-enolpyruvoyl-6-hydroxy-2-succinyl-cyclohex-3-ene-1-carboxylate + CO2
- MenH, 2-succinyl-6-hydroxy-2,4-cyclohexadiene-1-carboxylate synthase (COG0596; EC 4.2.99.20): LACAL_RS00785 (WP_013868784.1, 286 aa), LACAL_RS01885 (WP_013869004.1, 275 aa), LACAL_RS02840 (WP_013869189.1, 254 aa), LACAL_RS04265 (WP_013869474.1, 320 aa), LACAL_RS04715 (WP_013869564.1, 315 aa), LACAL_RS05990 (WP_013869817.1, 259 aa), LACAL_RS07110 (WP_013870043.1, 256 aa), LACAL_RS11115 (WP_013870837.1, 331 aa), LACAL_RS13700 (WP_013871354.1, 260 aa), LACAL_RS14225 (WP_013871460.1, 278 aa)
  5-enolpyruvoyl-6-hydroxy-2-succinyl-cyclohex-3-ene-1-carboxylate = (1R,6R)-6-hydroxy-2-succinyl-cyclohexa-2,4-diene-1-carboxylate + pyruvate
- MenE/FadK, O-succinylbenzoic acid-CoA ligase (COG0318; EC 6.2.1.26): LACAL_RS11640 (WP_013870939.1, 356 aa)
  2-succinylbenzoate + ATP + CoA = 2-succinylbenzoyl-CoA + AMP + diphosphate
- MenB, 1,4-dihydroxy-2-naphthoyl-CoA synthase (COG0447; EC 4.1.3.36): LACAL_RS11620 (WP_013870935.1, 279 aa)
  2-succinylbenzoyl-CoA + H(+) = 1,4-dihydroxy-2-naphthoyl-CoA + H2O
- FadM, 1,4-dihydroxy-2-naphthoyl-CoA hydrolase (COG0824; EC 3.1.2.28): LACAL_RS04360 (WP_158306390.1, 161 aa), LACAL_RS10470 (WP_013870706.1, 156 aa), LACAL_RS14615 (WP_013871537.1, 129 aa), LACAL_RS14885 (WP_013871591.1, 132 aa)
  1,4-dihydroxy-2-naphthoyl-CoA + H2O = 1,4-dihydroxy-2-naphthoate + CoA + H(+)
- MenA, 1,4-dihydroxy-2-naphthoate polyprenyltransferase (COG1575; EC 2.5.1.74): LACAL_RS11625 (WP_013870936.1, 301 aa)
  an all-trans-polyprenyl diphosphate + 1,4-dihydroxy-2-naphthoate + H(+) = a 2-demethylmenaquinol + CO2 + diphosphate
Not found in this genome: MenC (COG1441), MqnA (COG1427), Add (COG1816), MtnN (COG0775), MqnD (COG2107)
